# Chlorocyclohexane and chlorobenzene degradation - Paroceanicella profunda
KEGG pathway ppru00361
Organism: Paroceanicella profunda (Prokaryotes > Bacteria > Alphaproteobacteria > Paroceanicella)
Derived from the reference map by orthology, which does not show that the pathway is active here.
Class: Metabolism > Xenobiotics biodegradation and metabolism

[Reactions]
- Chloroacetic acid => Glycolate. Chloroacetic acid + H2O <=> Glycolate + Hydrochloric acid (R05287, EC 3.8.1.2, 3.8.1.3). Catalysed by 2-haloacid dehalogenase: FDP22_07240; haloacetate dehalogenase: FDP22_08555.
- 4-Chlorocatechol => 3-Chloro-cis,cis-muconate. 4-Chlorocatechol + Oxygen <=> 3-Chloro-cis,cis-muconate (R04258, EC 1.13.11.1). Catalysed by catechol 1,2-dioxygenase: FDP22_07465.
- Tetrachlorocatechol => Tetrachloro-cis,cis-muconate. Tetrachlorocatechol + Oxygen <=> Tetrachloro-cis,cis-muconate (R09134, EC 1.13.11.1). Catalysed by catechol 1,2-dioxygenase: FDP22_07465.
